Tetrahydrofolate biosynthesis in Corynebacterium mustelae

Class: Cofactor biosynthesis. Proteins placed by automatic annotation (unreviewed entries).

Sub-pathway: 2-amino-4-hydroxy-6-hydroxymethyl-7,8-dihydropteridine diphosphate from 7,8-dihydroneopterin triphosphate
Step 3 of 4: dihydroneopterin aldolase (EC 4.1.2.25); 7,8-dihydroneopterin oxygenase (EC 1.13.11.81). Genes: CMUST_13385 (A0A0G3H0N2)
  7,8-dihydroneopterin = 6-hydroxymethyl-7,8-dihydropterin + glycolaldehyde [RHEA:10540]
  7,8-dihydroneopterin + O2 = 7,8-dihydroxanthopterin + glycolaldehyde + formate + H(+) [RHEA:45332]
Step 4 of 4: 2-amino-4-hydroxy-6-hydroxymethyldihydropteridine diphosphokinase (EC 2.7.6.3). Genes: CMUST_13380 (A0A0G3H2I5)
  6-hydroxymethyl-7,8-dihydropterin + ATP = (7,8-dihydropterin-6-yl)methyl diphosphate + AMP + H(+) [RHEA:11412]

Sub-pathway: 7,8-dihydrofolate from 2-amino-4-hydroxy-6-hydroxymethyl-7,8-dihydropteridine diphosphate and 4-aminobenzoate
Step 1 of 2: dihydropteroate synthase (EC 2.5.1.15). Genes: folP1 (CMUST_13390, A0A0G3H731)
  (7,8-dihydropterin-6-yl)methyl diphosphate + 4-aminobenzoate = 7,8-dihydropteroate + diphosphate [RHEA:19949]

Not placed at a step:
Other members. Genes: folP2 (CMUST_06040, A0A0G3GWK2), CMUST_04825 (A0A0G3H0G4)
